Organism: Streptomyces natalensis ATCC 27448. Proteins placed by automatic annotation (unreviewed entries).

Sub-pathway: L-ectoine from L-aspartate 4-semialdehyde
Step 1 of 3: diaminobutyrate--2-oxoglutarate transaminase (EC 2.6.1.76). Genes: SNA_10850 (A0A0D7CP03)
  L-2,4-diaminobutanoate + 2-oxoglutarate = L-aspartate 4-semialdehyde + L-glutamate [RHEA:11160]
Step 2 of 3: diaminobutyrate acetyltransferase (EC 2.3.1.178). Genes: ectA (SNA_10855, A0A0D7CQ36)
  L-2,4-diaminobutanoate + acetyl-CoA = (2S)-4-acetamido-2-aminobutanoate + CoA + H(+) [RHEA:16901]
Step 3 of 3: ectoine synthase (EC 4.2.1.108). Genes: ectC (SNA_10845, A0A0D7CP41)
  (2S)-4-acetamido-2-aminobutanoate = L-ectoine + H2O [RHEA:17281]

Pathway: ectoine biosynthesis (amine and polyamine biosynthesis) in Streptomyces natalensis ATCC 27448.
